EMBL GEMs Actinobacillus succinogenes 130Z: Nucleotide Salvage Pathway
Organism: Actinobacillus succinogenes 130Z
119 reactions and 51 genes.
The model file names no subsystems; reactions are grouped by the subsystem or pathway that their identifiers have in BiGG, VMH, KEGG or MetaCyc, so a group may be only a fragment of its pathway.

- 2',3'-Cyclic UMP + H2O -> 3'-UMP + H+ in the periplasm. 2',3'-cyclic-nucleotide phosphodiesterase (UMP) (periplasm) (EC 3.1.4.16), encoded by WP_011978781.1.
- 3'-UMP + H2O -> Phosphate + Uridine in the periplasm. 3'-nucleotidase (UMP) (periplasm) (EC 3.1.3.6), encoded by WP_011978781.1.
- 2',3'-Cyclic CMP + H2O -> 3'-cmp + H+ in the periplasm. 2',3'-cyclic-nucleotide phosphodiesterase (CMP) (periplasm) (EC 3.1.4.16), encoded by WP_011978781.1.
- 3'-cmp + H2O -> Cytidine + Phosphate in the periplasm. 3'-nucleotidase (CMP) (periplasm) (EC 3.1.3.6), encoded by WP_011978781.1.
- 2',3'-Cyclic AMP + H2O -> 3'-AMP + H+ in the periplasm. 2',3'-cyclic-nucleotide phosphodiesterase (AMP) (periplasm) (EC 3.1.4.16), encoded by WP_011978781.1.
- 3'-AMP + H2O -> Adenosine + Phosphate in the periplasm. 3'-nucleotidase (AMP) (periplasm) (EC 3.1.3.6), encoded by WP_011978781.1.
- 2',3'-Cyclic GMP + H2O -> 3'-GMP + H+ in the periplasm. 2',3'-cyclic-nucleotide phosphodiesterase (GMP) (periplasm) (EC 3.1.4.16), encoded by WP_011978781.1.
- 3'-GMP + H2O -> Guanosine + Phosphate in the periplasm. 3'-nucleotidase (GMP) (periplasm) (EC 3.1.3.6), encoded by WP_011978781.1.
- AMP + ATP <-> 2 ADP in the cytosol. Adenylate kinase (EC 2.7.4.3), encoded by WP_012073547.1.
- AMP + GTP <-> ADP + GDP in the cytosol. Adentylate kinase (GTP) (EC 2.7.4.4), encoded by WP_012073547.1.
- ATP -> CAMP + Diphosphate in the cytosol. Adenylate cyclase (EC 4.6.1.1), encoded by WP_011979014.1.
- CAMP + H2O -> AMP + H+ in the cytosol. 3',5'-cyclic-nucleotide phosphodiesterase (EC 3.1.4.53), encoded by WP_012072590.1.
- 2 ATP + H+ -> P1,P4-Bis(5'-adenosyl) tetraphosphate + Diphosphate in the cytosol. Ap4A synthetase (EC 2.7.7), encoded by WP_012073250.1.
- P1,P4-Bis(5'-adenosyl) tetraphosphate + H2O -> 2 ADP + 2 H+ in the cytosol. Ap4A hydrolase (EC 3.6.1.41), encoded by WP_012072485.1.
- ATP + H+ + H2O -> ITP + Ammonium in the cytosol. ATP amine hydrolysis (spontaneous) (EC 3.5.4.18), spontaneous (no gene).
- AMP + ITP <-> ADP + IDP in the cytosol. Adentylate kinase (ITP), encoded by WP_012073547.1.
- H2O + ITP -> H+ + IDP + Phosphate in the cytosol. Nucleoside-triphosphatase (ITP) (EC 3.6.1.5), encoded by WP_012072738.1.
- H2O + ITP -> H+ + IMP + Diphosphate in the cytosol. Nucleoside triphosphate pyrophosphorylase (itp) (EC 3.6.1.8), encoded by WP_012073600.1.
- H2O + IMP -> Inosine + Phosphate in the cytosol. 5'-nucleotidase (IMP) (EC 3.1.3.5), encoded by WP_012072317.1 or WP_083757699.1.
- Inosine + Phosphate <-> Hypoxanthine + Alpha-D-Ribose 1-phosphate in the cytosol. Purine-nucleoside phosphorylase (Inosine) (EC 2.4.2.15), encoded by WP_012072378.1.
- Hypoxanthine + 5-Phospho-alpha-D-ribose 1-diphosphate -> IMP + Diphosphate in the cytosol. Hypoxanthine phosphoribosyltransferase (Hypoxanthine) (EC 2.4.2.8), encoded by WP_011978835.1 or WP_012072559.1.
- Deoxyinosine + Phosphate <-> 2-Deoxy-D-ribose 1-phosphate + Hypoxanthine in the cytosol. Purine-nucleoside phosphorylase (Deoxyinosine) (EC 2.4.2.4), encoded by WP_012072378.1.
- Deoxyuridine + Phosphate <-> 2-Deoxy-D-ribose 1-phosphate + Uracil in the cytosol. Deoxyuridine phosphorylase (EC 2.4.2.4), encoded by WP_012072378.1.
- Deoxyadenosine + Phosphate <-> 2-Deoxy-D-ribose 1-phosphate + Adenine in the cytosol. Purine-nucleoside phosphorylase (Deoxyadenosine) (EC 2.4.2.1), encoded by WP_012072378.1.
- Deoxyguanosine + Phosphate <-> 2-Deoxy-D-ribose 1-phosphate + Guanine in the cytosol. Purine-nucleoside phosphorylase (Deoxyguanosine) (EC 2.4.2.4), encoded by WP_012072378.1.
- Guanine + 5-Phospho-alpha-D-ribose 1-diphosphate -> GMP + Diphosphate in the cytosol. Guanine phosphoribosyltransferase (EC 2.4.2.8), encoded by WP_011978835.1 or WP_012072559.1.
- ATP + GMP <-> ADP + GDP in the cytosol. Guanylate kinase (GMP:ATP) (EC 2.7.4.8), encoded by WP_012072769.1.
- GMP + H2O -> Guanosine + Phosphate in the cytosol. 5'-nucleotidase (GMP) (EC 3.1.3.5), encoded by WP_012072317.1 or WP_083757699.1.
- Guanosine + Phosphate <-> Guanine + Alpha-D-Ribose 1-phosphate in the cytosol. Purine-nucleoside phosphorylase (Guanosine) (EC 2.4.2.15), encoded by WP_012072378.1.
- Adenosine + Phosphate <-> Adenine + Alpha-D-Ribose 1-phosphate in the cytosol. Purine-nucleoside phosphorylase (Adenosine) (EC 2.4.2.1), encoded by WP_012072378.1.
- Adenine + 5-Phospho-alpha-D-ribose 1-diphosphate -> AMP + Diphosphate in the cytosol. Adenine phosphoribosyltransferase (EC 2.4.2.8), encoded by WP_012072715.1.
- Phosphate + Xanthosine <-> Alpha-D-Ribose 1-phosphate + Xanthine in the cytosol. Purine-nucleoside phosphorylase (Xanthosine) (EC 2.4.2.1), encoded by WP_012072378.1.
- Phosphate + Uridine <-> Alpha-D-Ribose 1-phosphate + Uracil in the cytosol. Pyrimidine-nucleoside phosphorylase (uracil) (EC 2.4.2.3), encoded by WP_012072189.1.
- 5-Phospho-alpha-D-ribose 1-diphosphate + Uracil -> Diphosphate + UMP in the cytosol. Uracil phosphoribosyltransferase (EC 2.4.2.9), encoded by WP_012072482.1 or WP_012073500.1.
- H2O + UMP -> Phosphate + Uridine in the cytosol. 5'-nucleotidase (UMP) (EC 3.1.3.5), encoded by WP_012072317.1 or WP_012073699.1 or WP_083757699.1.
- GTP + Uridine -> GDP + H+ + UMP in the cytosol. Uridine kinase (GTP:Uridine) (EC 2.7.1.48), encoded by WP_012072619.1.
- ATP + UMP <-> ADP + UDP in the cytosol. UMP kinase (EC 2.7.4.4), encoded by WP_012072408.1 or WP_041834651.1.
- 5-Phospho-alpha-D-ribose 1-diphosphate + Xanthine -> Diphosphate + Xanthosine 5'-phosphate in the cytosol. Xanthine phosphoribosyltransferase (EC 2.4.2.8), encoded by WP_011978835.1.
- H2O + Xanthosine 5'-phosphate -> Phosphate + Xanthosine in the cytosol. 5'-nucleotidase (XMP) (EC 3.1.3.5), encoded by WP_012072317.1 or WP_083757699.1.
- Cytosine + H+ + H2O -> Ammonium + Uracil in the cytosol. Cytosine deaminase (EC 3.5.4.1), encoded by WP_012072475.1 or WP_012072524.1 or WP_012072931.1.
- ATP + CMP <-> ADP + CDP in the cytosol. Cytidylate kinase (CMP) (EC 2.7.4.25), encoded by WP_041834651.1.
- ATP + CDP <-> ADP + CTP in the cytosol. Nucleoside-diphosphate kinase (ATP:CDP) (EC 2.7.4.6), encoded by WP_012072582.1 or WP_012073547.1.
- CTP + H2O -> CDP + H+ + Phosphate in the cytosol. Nucleoside-triphosphatase (CTP) (EC 3.6.1.5), encoded by WP_012072738.1.
- CDP + Reduced thioredoxin -> DCDP + H2O + Oxidized thioredoxin in the cytosol. Ribonucleoside-diphosphate reductase (CDP) (EC 1.17.4.1), encoded by WP_012073320.1 or WP_012073573.1 or (WP_012073202.1 and WP_012073215.1) or (WP_012073202.1 and WP_012073215.1 and WP_012073320.1) or (WP_012073202.1 and WP_012073215.1 and WP_012073573.1).
- ATP + DCMP <-> ADP + DCDP in the cytosol. Cytidylate kinase (dCMP) (EC 2.7.4.25), encoded by WP_041834651.1.
- ATP + DCDP <-> ADP + DCTP in the cytosol. Nucleoside-diphosphate kinase (ATP:dCDP) (EC 2.7.4.6), encoded by WP_012072582.1 or WP_012073547.1.
- DCTP + H+ + H2O -> DUTP + Ammonium in the cytosol. DCTP deaminase (EC 3.5.4.13), encoded by WP_012072620.1.
- DUTP + H2O -> DUMP + H+ + Diphosphate in the cytosol. DUTP diphosphatase (EC 3.6.1.23), encoded by WP_011978670.1.
- DUMP + H2O -> Deoxyuridine + Phosphate in the cytosol. 5'-nucleotidase (dUMP) (EC 3.1.3.89), encoded by WP_012072317.1 or WP_012073699.1 or WP_083757699.1.
- ATP + Deoxyuridine -> ADP + DUMP + H+ in the cytosol. Deoxyuridine kinase (ATP:Deoxyuridine) (EC 2.7.1.21), encoded by WP_012073787.1.
- DUMP + 5,10-Methylenetetrahydrofolate -> 7,8-Dihydrofolate + DTMP in the cytosol. Thymidylate synthase (EC 2.1.1.45), encoded by WP_012072476.1.
- ATP + DTMP <-> ADP + DTDP in the cytosol. DTMP kinase (EC 2.7.4.9), encoded by WP_012073595.1.
- ATP + DTDP <-> ADP + DTTP in the cytosol. Nucleoside-diphosphate kinase (ATP:dTDP) (EC 2.7.4.6), encoded by WP_012072582.1 or WP_012073547.1.
- DTTP + H2O -> DTMP + H+ + Diphosphate in the cytosol. Nucleoside triphosphate pyrophosphorylase (dttp) (EC 3.6.1.19), encoded by WP_011978711.1.
- DTMP + H2O -> Phosphate + Thymidine in the cytosol. 5'-nucleotidase (dTMP) (EC 3.1.3.89), encoded by WP_012072317.1 or WP_012073699.1 or WP_083757699.1.
- ATP + Thymidine -> ADP + DTMP + H+ in the cytosol. Thymidine kinase (ATP:thymidine) (EC 2.7.1.21), encoded by WP_012073787.1.
- ATP + DUMP <-> ADP + DUDP in the cytosol. Uridylate kinase (dUMP) (EC 2.7.4.9), encoded by WP_012072408.1.
- ATP + DUDP <-> ADP + DUTP in the cytosol. Nucleoside-diphosphate kinase (ATP:dUDP) (EC 2.7.4.6), encoded by WP_012072582.1 or WP_012073547.1.
- DCTP + H2O -> DCMP + H+ + Diphosphate in the cytosol. Nucleoside triphosphate pyrophosphorylase (dctp) (EC 3.6.1.65), encoded by WP_011978711.1 or WP_012073768.1.
- DCMP + H2O -> Deoxycytidine + Phosphate in the cytosol. 5'-nucleotidase (dCMP) (EC 3.1.3.89), encoded by WP_012072317.1 or WP_083757699.1.
- Deoxycytidine + H+ + H2O -> Deoxyuridine + Ammonium in the cytosol. Deoxycytidine deaminase (EC 3.5.4.5), encoded by WP_012072187.1.
- CTP + H2O -> CMP + H+ + Diphosphate in the cytosol. Nucleoside triphosphate pyrophosphorylase (ctp) (EC 3.6.1.8), encoded by WP_011978711.1 or WP_012073768.1.
- CTP + Reduced thioredoxin -> DCTP + H2O + Oxidized thioredoxin in the cytosol. Ribonucleoside triphosphate reductase  CTP (EC 1.17.4.2), encoded by WP_012073143.1.
- CTP + Flavodoxin (reduced) - obsolete -> DCTP + H2O + Flavodoxin (oxidized) - obsolete in the cytosol. Ribonucleoside-triphosphate reductase (CTP) (flavodoxin), encoded by WP_012072705.1 and WP_012073143.1.
- CTP + 2 Flavodoxin reduced + 2 H+ -> DCTP + 2 Flavodoxin semi oxidized + H2O in the cytosol. Ribonucleoside-triphosphate reductase (CTP) (flavodoxin), encoded by WP_012072705.1 and WP_012073143.1.
- 2 GTP -> 2 Diphosphate + Cyclic diguanosine monophosphate in the cytosol. Diguanylate cyclase, encoded by WP_012072529.1 or WP_012073100.1 or WP_012073450.1 or WP_012073654.1 or WP_012073655.1.
- GTP + H+ + H2O -> Ammonium + XTP in the cytosol. GTP amine hydrolysis (spontaneous), spontaneous (no gene).
- H2O + XTP -> H+ + Diphosphate + Xanthosine 5'-phosphate in the cytosol. Nucleoside triphosphate pyrophosphorylase (xtp) (EC 3.6.1.66), encoded by WP_012073600.1.
- H2O + 5-Phosphoguanylyl(3->5)guanosine -> 2 GMP + H+ in the cytosol. Linear diguanylate phosphodiesterase, no gene assigned.
- H+ + Malonate semialdehyde + NADPH -> 3-Hydroxypropanoate + NADP+ in the cytosol. Malonic semialdehyde reductase (EC 1.1.1.298), encoded by WP_011978881.1.
- ATP + GDP <-> ADP + GTP in the cytosol. Nucleoside-diphosphate kinase (ATP:GDP) (EC 2.7.4.6), encoded by WP_012072582.1 or WP_012073547.1.
- ATP + UDP <-> ADP + UTP in the cytosol. Nucleoside-diphosphate kinase (ATP:UDP) (EC 2.7.4.6), encoded by WP_012072582.1 or WP_012073547.1.
- H2O + UTP -> H+ + Diphosphate + UMP in the cytosol. Nucleoside triphosphate pyrophosphorylase (utp) (EC 3.6.1.8), encoded by WP_011978711.1.
- Reduced thioredoxin + UTP -> DUTP + H2O + Oxidized thioredoxin in the cytosol. Ribonucleoside triphosphate reductase  UTP (EC 1.17.4.2), encoded by WP_012073143.1.
- UTP + Flavodoxin (reduced) - obsolete -> DUTP + H2O + Flavodoxin (oxidized) - obsolete in the cytosol. Ribonucleoside-triphosphate reductase (UTP) (flavodoxin), encoded by WP_012072705.1 and WP_012073143.1.
- 2 Flavodoxin reduced + 2 H+ + UTP -> DUTP + 2 Flavodoxin semi oxidized + H2O in the cytosol. Ribonucleoside-triphosphate reductase (UTP) (flavodoxin), encoded by WP_012072705.1 and WP_012073143.1.
- ATP + H+ + Nicotinate D-ribonucleotide <-> Deamino-NAD+ + Diphosphate in the cytosol. Nicotinate-nucleotide adenylyltransferase (EC 2.7.7.18), no gene assigned.
- H2O + Xanthosine 5'-phosphate -> Phosphate + Xanthosine in the periplasm. 5'-nucleotidase (XMP) (EC 3.1.3.5), encoded by WP_012073146.1 or WP_083757699.1.
- H2O + IMP -> Inosine + Phosphate in the periplasm. 5'-nucleotidase (IMP) (EC 3.1.3.5), encoded by WP_012073146.1 or WP_083757699.1.
- DIMP + H2O -> Deoxyinosine + Phosphate in the periplasm. 5'-nucleotidase (dIMP) (periplasm), encoded by WP_012073146.1 or WP_083757699.1.
- DUMP + H2O -> Deoxyuridine + Phosphate in the periplasm. 5'-nucleotidase (dUMP) (EC 3.1.3.89), encoded by WP_012073146.1 or WP_083757699.1.
- H2O + UMP -> Phosphate + Uridine in the periplasm. 5'-nucleotidase (UMP) (EC 3.1.3.5), encoded by WP_012073146.1 or WP_083757699.1.
- DCMP + H2O -> Deoxycytidine + Phosphate in the periplasm. 5'-nucleotidase (dCMP) (EC 3.1.3.89), encoded by WP_012073146.1 or WP_083757699.1.
- CMP + H2O -> Cytidine + Phosphate in the cytosol. 5'-nucleotidase (CMP) (EC 3.1.3.91), encoded by WP_012072317.1 or WP_083757699.1.
- Cytidine + H+ + H2O -> Ammonium + Uridine in the cytosol. Cytidine deaminase (EC 3.5.4.5), encoded by WP_012072187.1.
- Cytidine + GTP -> CMP + GDP + H+ in the cytosol. Cytidine kinase (GTP) (EC 2.7.1.48), encoded by WP_012072619.1.
- CMP + H2O -> Cytidine + Phosphate in the periplasm. 5'-nucleotidase (CMP) (EC 3.1.3.91), encoded by WP_012073146.1 or WP_083757699.1.
- DTMP + H2O -> Phosphate + Thymidine in the periplasm. 5'-nucleotidase (dTMP) (EC 3.1.3.89), encoded by WP_012073146.1 or WP_083757699.1.
- DAMP + H2O -> Deoxyadenosine + Phosphate in the periplasm. 5'-nucleotidase (dAMP) (EC 3.1.3.89), encoded by WP_012073146.1 or WP_083757699.1.
- AMP + H2O -> Adenosine + Phosphate in the cytosol. 5'-nucleotidase (AMP) (EC 3.1.3.5), encoded by WP_012072317.1 or WP_083757699.1.
- Adenosine + ATP -> ADP + AMP + H+ in the cytosol. Adenosine kinase (EC 2.7.1.74), encoded by WP_012073547.1.
- AMP + H2O -> Adenosine + Phosphate in the periplasm. 5'-nucleotidase (AMP) (EC 3.1.3.5), encoded by WP_012073146.1 or WP_083757699.1.
- DGMP + H2O -> Deoxyguanosine + Phosphate in the periplasm. 5'-nucleotidase (dGMP) (EC 3.1.3.89), encoded by WP_012073146.1 or WP_083757699.1.
- GMP + H2O -> Guanosine + Phosphate in the periplasm. 5'-nucleotidase (GMP) (EC 3.1.3.5), encoded by WP_012073146.1 or WP_083757699.1.
- GTP + H2O -> GDP + H+ + Phosphate in the cytosol. Nucleoside-triphosphatase (GTP) (EC 3.6.5.6), encoded by WP_012072738.1.
- GTP + H2O -> GMP + H+ + Diphosphate in the cytosol. Nucleoside triphosphate pyrophosphorylase (gtp) (EC 3.6.1.8), encoded by WP_011978711.1 or WP_012073742.1.
- ATP + H2O -> AMP + H+ + Diphosphate in the cytosol. Nucleoside triphosphate pyrophosphorylase (atp) (EC 3.6.1.8), encoded by WP_011978711.1.
- GTP + H2O -> Guanosine + Inorganic triphosphate in the cytosol. Nucleoside triphosphate tripolyhydrolase, encoded by WP_012073346.1.
- ADP + Reduced thioredoxin -> DADP + H2O + Oxidized thioredoxin in the cytosol. Ribonucleoside-diphosphate reductase (ADP) (EC 1.17.4.1), encoded by WP_012073320.1 or WP_012073573.1 or (WP_012073202.1 and WP_012073215.1) or (WP_012073202.1 and WP_012073215.1 and WP_012073320.1) or (WP_012073202.1 and WP_012073215.1 and WP_012073573.1).
- ATP + DAMP <-> ADP + DADP in the cytosol. Deoxyadenylate kinase (EC 2.7.4.3), encoded by WP_012072818.1 or WP_012073547.1.
- ATP + DADP <-> ADP + DATP in the cytosol. Nucleoside-diphosphate kinase (ATP:dADP) (EC 2.7.4.6), encoded by WP_012072582.1 or WP_012073547.1.
- DATP + H+ + H2O -> DITP + Ammonium in the cytosol. DATP amine hydrolysis (spontaneous), spontaneous (no gene).
- DITP + H2O -> DIMP + H+ + Diphosphate in the cytosol. Nucleoside triphosphate pyrophosphorylase (ditp) (EC 3.6.1.66), encoded by WP_012073600.1.
- DIMP + H2O -> Deoxyinosine + Phosphate in the cytosol. 5'-nucleotidase (dIMP), encoded by WP_012072317.1.
- DATP + H2O -> DAMP + H+ + Diphosphate in the cytosol. Nucleoside triphosphate pyrophosphorylase (datp) (EC 3.6.1.19), encoded by WP_011978711.1 or WP_012073532.1.
- DAMP + H2O -> Deoxyadenosine + Phosphate in the cytosol. 5'-nucleotidase (dAMP) (EC 3.1.3.89), encoded by WP_012072317.1 or WP_083757699.1.
- GDP + Reduced thioredoxin -> DGDP + H2O + Oxidized thioredoxin in the cytosol. Ribonucleoside-diphosphate reductase (GDP) (EC 1.17.4.1), encoded by WP_012073320.1 or WP_012073573.1 or (WP_012073202.1 and WP_012073215.1) or (WP_012073202.1 and WP_012073215.1 and WP_012073320.1) or (WP_012073202.1 and WP_012073215.1 and WP_012073573.1).
- ATP + DGMP <-> ADP + DGDP in the cytosol. Deoxyguanylate kinase (dGMP:ATP) (EC 2.7.4.8), encoded by WP_012072769.1.
- ATP + DGDP <-> ADP + DGTP in the cytosol. Nucleoside-diphosphate kinase (ATP:dGDP) (EC 2.7.4.6), encoded by WP_012072582.1 or WP_012073547.1.
- DGTP + H2O -> DGMP + H+ + Diphosphate in the cytosol. Nucleoside triphosphate pyrophosphorylase (dgtp) (EC 3.6.1.19), encoded by WP_011978711.1 or WP_012073742.1.
- DGMP + H2O -> Deoxyguanosine + Phosphate in the cytosol. 5'-nucleotidase (dGMP) (EC 3.1.3.89), encoded by WP_012072317.1 or WP_083757699.1.
- DGTP + H2O -> Deoxyguanosine + Inorganic triphosphate in the cytosol. Nucleoside triphosphate tripolyhydrolase (EC 3.1.5.1), encoded by WP_012073346.1.
- Reduced thioredoxin + UDP -> DUDP + H2O + Oxidized thioredoxin in the cytosol. Ribonucleoside-diphosphate reductase (UDP) (EC 1.17.4.1), encoded by WP_012073320.1 or WP_012073573.1 or (WP_012073202.1 and WP_012073215.1) or (WP_012073202.1 and WP_012073215.1 and WP_012073320.1) or (WP_012073202.1 and WP_012073215.1 and WP_012073573.1).
- ATP + Reduced thioredoxin -> DATP + H2O + Oxidized thioredoxin in the cytosol. Ribonucleoside triphosphate reductase  ATP (EC 1.17.4.2), encoded by WP_012073143.1.
- ATP + Flavodoxin (reduced) - obsolete -> DATP + H2O + Flavodoxin (oxidized) - obsolete in the cytosol. Ribonucleoside-triphosphate reductase (ATP) (flavodoxin), encoded by WP_012072705.1 and WP_012073143.1.
- ATP + 2 Flavodoxin reduced + 2 H+ -> DATP + 2 Flavodoxin semi oxidized + H2O in the cytosol. Ribonucleoside-triphosphate reductase (ATP) (flavodoxin), encoded by WP_012072705.1 and WP_012073143.1.
- GTP + Reduced thioredoxin -> DGTP + H2O + Oxidized thioredoxin in the cytosol. Ribonucleoside triphosphate reductase  GTP (EC 1.17.4.2), encoded by WP_012073143.1.
- GTP + Flavodoxin (reduced) - obsolete -> DGTP + H2O + Flavodoxin (oxidized) - obsolete in the cytosol. Ribonucleoside-triphosphate reductase (GTP) (flavodoxin), encoded by WP_012072705.1 and WP_012073143.1.
- 2 Flavodoxin reduced + GTP + 2 H+ -> DGTP + 2 Flavodoxin semi oxidized + H2O in the cytosol. Ribonucleoside-triphosphate reductase (GTP) (flavodoxin), encoded by WP_012072705.1 and WP_012073143.1.